MapMan bin: Amino acid metabolism > biosynthesis > shikimate family > phenylalanine and tyrosine > arogenate dehydratase (ADT)
Species: Chenopodium quinoa
Database: MapMan bin assignment (PLAZA 5.0)
Identifier: 4.1.5.2.4
Parent bin: Amino acid metabolism > biosynthesis > shikimate family > phenylalanine and tyrosine

Genes assigned to this bin (8):
AUR62006499 AUR62012718 AUR62023932 LOC110703039 LOC110711950 LOC110711963 LOC110731324 LOC110738121
